# Redox homeostasis > thiol-based redox regulation > peroxiredoxin activities > typical 2-Cys peroxiredoxin (2-CysPrx)

Organism: Beta vulgaris
Source: MapMan bin assignment (PLAZA 5.0)

Genes assigned to this bin (1):
- EL10Ac7g16812

Identifier: 10.4.2.1
Parent bin: Redox homeostasis > thiol-based redox regulation > peroxiredoxin activities
